MapMan bin: Coenzyme metabolism > biotin biosynthesis > biotin synthase
Species: Beta vulgaris subsp. vulgaris
Database: MapMan bin assignment (MapMan store resource 534)
Identifier: 7.6.3
Parent bin: Coenzyme metabolism > biotin biosynthesis

Genes assigned to this bin (1):
- bv3_054800_gwqp
